Xylene degradation - Chromobacterium sp. ATCC 53434
KEGG pathway chro00622
Organism: Chromobacterium sp. ATCC 53434 (Prokaryotes > Bacteria > Betaproteobacteria > Chromobacterium)
Projected from a reference pathway through KEGG orthologs, so not all of it need apply to this organism.
Class: Metabolism > Xenobiotics biodegradation and metabolism

Reactions
- 2,3-Dihydroxy-p-cumate => 2-Hydroxy-3-carboxy-6-oxo-7-methylocta-2,4-dienoate. 2,3-Dihydroxy-p-cumate + Oxygen <=> 2-Hydroxy-3-carboxy-6-oxo-7-methylocta-2,4-dienoate (R05248, EC 1.13.11.-). Catalysed by 2,3-dihydroxy-p-cumate/2,3-dihydroxybenzoate 3,4-dioxygenase: CXB49_03825.
- 2-Hydroxy-3-carboxy-6-oxo-7-methylocta-2,4-dienoate => 2-Hydroxy-6-oxo-7-methylocta-2,4-dienoate. 2-Hydroxy-3-carboxy-6-oxo-7-methylocta-2,4-dienoate <=> 2-Hydroxy-6-oxo-7-methylocta-2,4-dienoate + CO2 (R05377, EC 4.1.1.-). Catalysed by HCOMODA/2-hydroxy-3-carboxy-muconic semialdehyde decarboxylase: CXB49_03830.
- 2-Hydroxy-2,4-pentadienoate => 4-Hydroxy-2-oxopentanoate. 2-Hydroxy-2,4-pentadienoate + H2O <=> 4-Hydroxy-2-oxopentanoate (R02601, EC 4.2.1.80). Catalysed by 2-oxopent-4-enoate/cis-2-oxohex-4-enoate hydratase: CXB49_03840.
- 4-Hydroxy-2-oxopentanoate => Pyruvate + Acetaldehyde. Acetaldehyde + Pyruvate <=> 4-Hydroxy-2-oxopentanoate (R00750, EC 4.1.3.39). Catalysed by 4-hydroxy 2-oxovalerate aldolase: dmpG (CXB49_03860).
- Acetaldehyde <=> Acetyl-CoA. Acetaldehyde + CoA + NAD+ <=> Acetyl-CoA + NADH + H+ (R00228, EC 1.2.1.10). Catalysed by acetaldehyde dehydrogenase: CXB49_03855.
- 2-Hydroxy-5-methyl-cis,cis-muconic semialdehyde => 2-Hydroxy-5-methyl-cis,cis-muconate. 2-Hydroxy-5-methyl-cis,cis-muconic semialdehyde + NAD+ + H2O <=> 2-Hydroxy-5-methyl-cis,cis-muconate + NADH + H+ (R05353, EC 1.2.1.85). Catalysed by aminomuconate-semialdehyde/2-hydroxymuconate-6-semialdehyde dehydrogenase: CXB49_03835.
- 2-Hydroxy-5-methyl-cis,cis-muconate <=> 2-Oxo-5-methyl-cis-muconate (R05389, EC 5.3.2.6). Catalysed by 4-oxalocrotonate tautomerase: CXB49_03850, CXB49_10315.
- 2-Oxo-5-methyl-cis-muconate => 2-Hydroxy-cis-hex-2,4-dienoate. 2-Oxo-5-methyl-cis-muconate <=> 2-Hydroxy-cis-hex-2,4-dienoate + CO2 (R05374, EC 4.1.1.77). Catalysed by 2-oxo-3-hexenedioate decarboxylase: dmpH (CXB49_03845).
- 2-Hydroxy-cis-hex-2,4-dienoate => 4-Hydroxy-2-oxohexanoic acid. 2-Hydroxy-cis-hex-2,4-dienoate + H2O <=> 4-Hydroxy-2-oxohexanoic acid (R05864, EC 4.2.1.132). Catalysed by 2-oxopent-4-enoate/cis-2-oxohex-4-enoate hydratase: CXB49_03840.
